Cytoskeleton organisation > microtubular network > microtubule Tubulin heterodimer formation > Augmin gamma-Tubulin Ring Complex recruiting complex > component AUG1
Panicum hallii, MapMan bin assignment (PLAZA 5.0)

Identifier: 20.1.2.2.1
Parent bin: Cytoskeleton organisation > microtubular network > microtubule Tubulin heterodimer formation > Augmin gamma-Tubulin Ring Complex recruiting complex

Genes assigned to this bin (1):
- Pahal.6G084100
